# Methane metabolism - Leptodesmis sichuanensis
KEGG pathway lsc00680
Organism: Leptodesmis sichuanensis (Prokaryotes > Bacteria > Cyanobacteriota > Leptodesmis)
Derived from the reference map by orthology, which does not show that the pathway is active here.
Class: Metabolism > Energy metabolism

Methane is metabolized principally by methanotrophs and methanogens in the global carbon cycle. Methanotrophs consume methane as the only source of carbon, while methanogens produce methane as a metabolic byproduct. Methylotrophs, which are microorganisms that can obtain energy for growth by oxidizing one-carbon compounds, such as methanol and methane, are situated between methanotrophs and methanogens. Methanogens can obtain energy for growth by converting a limited number of substrates to methane under anaerobic conditions. Three types of methanogenic pathways are known: CO2 to methane, methanol to methane, and acetate to methane. Methanogens use 2-mercaptoethanesulfonate (CoM; coenzyme M) as the terminal methyl carrier in methanogenesis and have four enzymes for CoM biosynthesis. Coenzyme B-Coenzyme M heterodisulfide reductase (Hdr), requiring for the final reaction steps of methanogenic pathway, is divided into two types: cytoplasmic HdrABC in most methanogens and membrane-bound HdrED in Methanosarcina species. In methanotrophs and methyltrophs methane is oxidized to form formaldehyde, which is at the diverging point for further oxidation to CO2 for energy source and assimilation for biosynthesis. There are three pathways that convert formaldehyde to C2 or C3 compounds: serine pathway, ribulose monophosphate pathway, and xylulose monophosphate pathway. The first two pathways are found in prokaryotes and the third is found in yeast. As a special case of methylotrophs, various amines can be used as carbon sources in trimethylamine metabolism.

Formaldehyde assimilation, serine pathway (module M00346, partly present):
1) Glycine => L-Serine. 5,10-Methylenetetrahydrofolate + Glycine + H2O <=> Tetrahydrofolate + L-Serine (R00945, EC 2.1.2.1). Catalysed by glycine hydroxymethyltransferase: KIK02_13780.
2) L-Serine => Hydroxypyruvate. L-Serine + Glyoxylate <=> Hydroxypyruvate + Glycine (R00588, EC 2.6.1.45). Catalysed by alanine-glyoxylate transaminase / serine-glyoxylate transaminase / serine-pyruvate transaminase: KIK02_24805.
3) Hydroxypyruvate => D-Glycerate. Reaction R01388. No gene is listed for this step.
4) D-Glycerate => 2-Phospho-D-glycerate. Reaction R08572. No gene is listed for this step.
5) 2-Phospho-D-glycerate <=> Phosphoenolpyruvate. 2-Phospho-D-glycerate <=> Phosphoenolpyruvate + H2O (R00658, EC 4.2.1.11). Catalysed by enolase 1/2/3: eno (KIK02_10235).
6) Phosphoenolpyruvate => Oxaloacetate. Orthophosphate + Oxaloacetate <=> H2O + Phosphoenolpyruvate + CO2 (R00345, EC 4.1.1.31). Catalysed by phosphoenolpyruvate carboxylase: ppc (KIK02_02220).
7) Oxaloacetate => (S)-Malate. (S)-Malate + NAD+ <=> Oxaloacetate + NADH + H+ (R00342, EC 1.1.1.37). Catalysed by malate dehydrogenase: mdh (KIK02_00615).
8) (S)-Malate => L-Malyl-CoA. Reaction R01256. No gene is listed for this step.
9) L-Malyl-CoA => Glyoxylate. Reaction R00473. No gene is listed for this step.
10) Glyoxylate => Glycine. Reaction R00588 (KIK02_24805), as in step 2 of module M00346.

Formaldehyde assimilation, xylulose monophosphate pathway (module M00344, partly present):
1) Formaldehyde => Glycerone. Reaction R01440. No gene is listed for this step.
2) Glycerone => Glycerone phosphate. Reaction R01011. No gene is listed for this step.
3) Glycerone phosphate <=> D-Fructose 1,6-bisphosphate. D-Fructose 1,6-bisphosphate <=> Glycerone phosphate + D-Glyceraldehyde 3-phosphate (R01068, EC 4.1.2.13). Catalysed by fructose-bisphosphate aldolase, class II: fba (KIK02_02215).
4) D-Fructose 1,6-bisphosphate => D-Fructose 6-phosphate. D-Fructose 1,6-bisphosphate + H2O <=> D-Fructose 6-phosphate + Orthophosphate (R00762, EC 3.1.3.11). Catalysed by fructose-1,6-bisphosphatase I: fbp (KIK02_18960); fructose-1,6-bisphosphatase II / sedoheptulose-1,7-bisphosphatase: glpX (KIK02_23185).

Further reactions:
Acetate <=> Acetyl phosphate. ATP + Acetate <=> ADP + Acetyl phosphate (R00315, EC 2.7.2.1). Catalysed by acetate kinase: KIK02_11030.
Acetyl phosphate <=> Acetyl-CoA. Acetyl-CoA + Orthophosphate <=> CoA + Acetyl phosphate (R00230, EC 2.3.1.8). Catalysed by phosphate acetyltransferase: pta (KIK02_01570).
Acetate <=> Acetyl-CoA. ATP + Acetate + CoA <=> AMP + Diphosphate + Acetyl-CoA (R00235, EC 6.2.1.1). Catalysed by acetyl-CoA synthetase: acs (KIK02_01565), acs (KIK02_03515).
5-Amino-6-(1-D-ribitylamino)uracil => 5-Amino-5-(4-hydroxybenzyl)-6-(D-ribitylimino)-5,6-dihydrouracil. 5-Amino-6-(1-D-ribitylamino)uracil + L-Tyrosine + S-Adenosyl-L-methionine <=> 5-Amino-5-(4-hydroxybenzyl)-6-(D-ribitylimino)-5,6-dihydrouracil + Iminoglycine + L-Methionine + 5'-Deoxyadenosine (R12161, EC 2.5.1.147). Catalysed by 5-amino-6-(D-ribitylamino)uracil---L-tyrosine 4-hydroxyphenyl transferase: cofH (KIK02_21135).
5-Amino-5-(4-hydroxybenzyl)-6-(D-ribitylimino)-5,6-dihydrouracil => 7,8-Didemethyl-8-hydroxy-5-deazariboflavin. 5-Amino-5-(4-hydroxybenzyl)-6-(D-ribitylimino)-5,6-dihydrouracil + S-Adenosyl-L-methionine <=> 7,8-Didemethyl-8-hydroxy-5-deazariboflavin + Ammonia + L-Methionine + 5'-Deoxyadenosine (R12162, EC 4.3.1.32). Catalysed by 7,8-didemethyl-8-hydroxy-5-deazariboflavin synthase: cofG (KIK02_01085).
(2R)-O-Phospho-3-sulfolactate => (2R)-3-Sulfolactate. (2R)-O-Phospho-3-sulfolactate + H2O <=> (2R)-3-Sulfolactate + Orthophosphate (R05789, EC 3.1.3.71). Catalysed by 2-phosphosulfolactate phosphatase: KIK02_15845.
(2R)-3-Sulfolactate => 3-Sulfopyruvate. (2R)-3-Sulfolactate + NAD+ <=> 3-Sulfopyruvate + NADH + H+ (R07136, EC 1.1.1.37). Catalysed by malate dehydrogenase: mdh.
D-Fructose 6-phosphate => D-Fructose 1,6-bisphosphate. ATP + D-Fructose 6-phosphate <=> ADP + D-Fructose 1,6-bisphosphate (R00756, EC 2.7.1.11). Catalysed by ATP-dependent phosphofructokinase / diphosphate-dependent phosphofructokinase: KIK02_08900, KIK02_12010, KIK02_20980.
3-Phospho-D-glycerate => 3-Phosphonooxypyruvate. 3-Phospho-D-glycerate + NAD+ <=> 3-Phosphonooxypyruvate + NADH + H+ (R01513, EC 1.1.1.95). Catalysed by D-3-phosphoglycerate dehydrogenase / 2-oxoglutarate reductase: serA (KIK02_14475).
L-Serine => 5,10-Methylenetetrahydromethanopterin. L-Serine + 5,6,7,8-Tetrahydromethanopterin <=> 5,10-Methylenetetrahydromethanopterin + Glycine + H2O (R09099, EC 2.1.2.1). Catalysed by glycine hydroxymethyltransferase: KIK02_13780.
2-Phospho-D-glycerate <=> 3-Phospho-D-glycerate (R01518, EC 5.4.2.12). Catalysed by 2,3-bisphosphoglycerate-independent phosphoglycerate mutase: gpmI (KIK02_02045).
Pyruvate => Phosphoenolpyruvate. ATP + Pyruvate + H2O <=> AMP + Phosphoenolpyruvate + Orthophosphate (R00199, EC 2.7.9.2). Catalysed by pyruvate, water dikinase: KIK02_11330, ppsA (KIK02_11570), ppsA (KIK02_12085), KIK02_19425.
S-(Hydroxymethyl)glutathione => S-Formylglutathione. S-(Hydroxymethyl)glutathione + NAD+ <=> S-Formylglutathione + NADH + H+ (R06983, EC 1.1.1.284). Catalysed by S-(hydroxymethyl)glutathione dehydrogenase / alcohol dehydrogenase: KIK02_06825.
S-Formylglutathione => Formate. S-Formylglutathione + H2O <=> Formate + Glutathione (R00527, EC 3.1.2.12). Catalysed by S-formylglutathione hydrolase: fghA (KIK02_06820).
